# LOC106299769 targets (part 5 of 5)

Organism: Brassica oleracea
Source: PlantRegMap

Genes with the motif in their promoter, continued:
LOC106293684, LOC106314040, LOC106305520, LOC106326592, LOC106316137, LOC106335574, LOC106318476, LOC106340733, LOC106303777, LOC106312754, LOC106296440, LOC106318931, LOC106342749, LOC106340124, LOC106326307, LOC106293569, LOC106294870, LOC106334121, LOC106294529, LOC106322622, LOC106304549, LOC106318406, LOC106312100, LOC106328538, LOC106326710,
LOC106327923, LOC106334995, LOC106312861, LOC106298766, LOC106303152, LOC106299293, LOC106318121, LOC106313338, LOC106335085, LOC106299936, LOC106309201, LOC106297422, LOC106307323, LOC106332892, LOC106297187, LOC106342965, LOC106339177, LOC106308087, LOC106329922, LOC106293072, LOC106307227, LOC106317312, LOC106293314, LOC106333732, LOC106296012,
LOC106324977, LOC106317213, LOC106308276, LOC106334571, LOC106331499, LOC106332350, LOC106297874, LOC106322864, LOC106342299, LOC106341555, LOC106318855, LOC106311953, LOC106334845, LOC106324339, LOC106343967, LOC106325316, LOC106317377, LOC106293648, LOC106306416, LOC106318745, LOC106304639, LOC106311244, LOC106319669, LOC106319578, LOC106305060,
LOC106333980, LOC106335612, LOC106310918, LOC106296435, LOC106319536, LOC106322886, LOC106292466, LOC106298765, LOC106323170, LOC106334239, LOC106299425, LOC106340552, LOC106294762, LOC106297014, LOC106339249, LOC106307188, LOC106334549, LOC106294148, LOC106298180, LOC106318057, LOC106341468, LOC106303105, LOC106313192, LOC106307048, LOC106323473,
LOC106324726, LOC106316174, LOC106340113, LOC106341629, LOC106310828, LOC106337252, LOC106307646, LOC106341196, LOC106296328, LOC106312631, LOC106317828, LOC106337175, LOC106312022, LOC106304431, LOC106308139, LOC106305393, LOC106310072, LOC106307278, LOC106300099, LOC106296212, LOC106317666, LOC106307683, LOC106330170, LOC106301687, LOC106334811,
LOC106333372, LOC106311215, LOC106299818, LOC106333368, LOC106306532, LOC106294535, LOC106310264, LOC106307438, LOC106339683, LOC106327615, LOC106332309, LOC106343315, LOC106341799, LOC106323673, LOC106298669, LOC106313648, LOC106308024, LOC106332125, LOC106319191, LOC106328252, LOC106293058, LOC106315764, LOC106313198, LOC106296122, LOC106315342,
LOC106343872, LOC106323953, LOC106308357, LOC106311361, LOC106302123, LOC106319295, LOC106343599, LOC106310792, LOC106333433, LOC106309583, LOC106316937, LOC106301697, LOC106313777, LOC106331634, LOC106332632, LOC106303493, LOC106297939, LOC106306060, LOC106344698, LOC106300362, LOC106339383, LOC106326476, LOC106337088, LOC106301362, LOC106341489,
LOC106295348, LOC106295921, LOC106301387, LOC106335309, LOC106342243, LOC106297063, LOC106314508, LOC106319049, LOC106336123, LOC106312253, LOC106300341, LOC106298655, LOC106317203, LOC106297080, LOC106323709, LOC106297108, LOC106303393, LOC106310524, LOC106331274, LOC106298537, LOC106296921, LOC106307441, LOC106307377, LOC106317827, LOC106296336,
LOC106335318, LOC106328161, TRNAS-AGA, LOC106293833, LOC106336739, LOC106326285, LOC106307807, LOC106316147, LOC106302083, LOC106312683, LOC106304513, LOC106329515, LOC106305921, LOC106336871, LOC106332390, LOC106318953, LOC106310822, LOC106328673, LOC106323051, LOC106330616, LOC106318456, LOC106330623, LOC106318292, LOC106307395, LOC106294898,
LOC106333718, LOC106312406, LOC106305306, LOC106313293, LOC106304000, LOC106339779, LOC106319851, LOC106307144, LOC106309700, LOC106333058, LOC106312834, LOC106314883, LOC106343601, LOC106309270, LOC106327973, LOC106332328, LOC106295262, LOC106331721, LOC106318061, LOC106305410, LOC106305296, LOC106313188, LOC106304343, LOC106296094, LOC106330321,
LOC106343170, LOC106318344, LOC106313709, LOC106331607, orf105, LOC106332339, LOC106299976, LOC106309280, LOC106322776, LOC106317916, LOC106325161, LOC106292540, LOC106298809, LOC106317623, LOC106305228, LOC106341089, LOC106294395, LOC106301470, LOC106341021, LOC106302153, LOC106332034, LOC106305934, LOC106344130, LOC106310661, LOC106332520,
LOC106309286, LOC106312235, LOC106325108, LOC106304943, LOC106336124, LOC106323372, LOC106306217, LOC106309694, LOC106321161, LOC106311988, LOC106333591, LOC106310409, LOC106306664, LOC106333468, LOC106292703, LOC106344292, LOC106323920, LOC106318940, LOC106317694, LOC106336264, LOC106336943, LOC106306495, LOC106336904, LOC106292524, LOC106314344,
LOC106294721, LOC106335392, LOC106334761, LOC106295806, LOC106297333, LOC106333323, LOC106318460, LOC106319278, LOC106307806, LOC106310125, LOC106310557, LOC106330083, LOC106345053, LOC106306747, LOC106333414, LOC106314374, LOC106343857, LOC106333207, LOC106343549, LOC106317534, LOC106304672, LOC106333711, LOC106295249, LOC106316880, LOC106336277,
LOC106302625, LOC106329752, LOC106306180, LOC106294670, LOC106331764, LOC106301555, LOC106329786, LOC106298137, LOC106328135, LOC106301071, LOC106319065, LOC106308173, LOC106292180, LOC106322624, LOC106308290, LOC106301192, LOC106297648, LOC106310158, LOC106332003, LOC106324424, LOC106335750, LOC106308478, LOC106331411, LOC106298006, LOC106324167,
LOC106300681, LOC106311620, LOC106307435, LOC106333346, LOC106318539, LOC106342461, LOC106297436, LOC106321382, LOC106319232, LOC106338425, LOC106342148, LOC106313614, LOC106298888, LOC106304463, LOC106335519, LOC106338795, LOC106292691, LOC106302899, LOC106305845, LOC106335528, LOC106307551, TRNAP-UGG, LOC106312152, LOC106293008, LOC106323747,
LOC106331893, LOC106312012, LOC106294476, LOC106299133, LOC106321722, LOC106293059, LOC106328642, LOC106323566, LOC106298286, LOC106334415, LOC106325454, LOC106337244, LOC106300170, LOC106315405, LOC106293860, LOC106335670, LOC106321067, LOC106292543, LOC106320618, LOC106327013, LOC106337259, LOC106315983, LOC106304419, LOC106328561, LOC106325043,
LOC106318000, LOC106301705, LOC106314741, LOC106306099, LOC106332542, LOC106335452, LOC106328940, LOC106333626, LOC106303764, LOC106301215, LOC106295926, LOC106332750, LOC106304987, LOC106321298, LOC106319005, LOC106311107, LOC106339508, LOC106336906, LOC106306754, LOC106342306, LOC106310202, LOC106324521, LOC106295849, LOC106304023, LOC106303408,
LOC106300048, LOC106315846, LOC106295695, LOC106306535, LOC106340364, LOC106299170, LOC106333868, LOC106332991, LOC106317759, LOC106344915, LOC106317368, LOC106317248, LOC106333101, LOC106293111, LOC106326694, LOC106344570, LOC106326314, LOC106307321, LOC106318358, LOC106315514, LOC106310942, LOC106335108, LOC106324971, LOC106309781, LOC106311597,
LOC106297499, LOC106300281, LOC106323763, LOC106296716, LOC106336896, LOC106324379, LOC106307989, LOC106328952, LOC106313469, LOC106338313, LOC106339432, LOC106335430, LOC106319442, LOC106327058, LOC106314958, LOC106306827, LOC106319885, LOC106330955, LOC106328494, LOC106318755, LOC106338780, LOC106332492, LOC106316745, LOC106339751, LOC106318677,
LOC106316179, LOC106302822, LOC106330910, LOC106322891, LOC106337395, LOC106301091, LOC106327901, LOC106293500, LOC106301178, LOC106312363, LOC106332555, LOC106321526, LOC106321825, LOC106326239, LOC106327293, LOC106333919, TRNAF-GAA, LOC106318580, LOC106303485, LOC106344481, LOC106294525, LOC106339787, LOC106315596, LOC106335337, LOC106294367,
LOC106313534, LOC106335369, LOC106312101, LOC106344432, LOC106338199, LOC106326861, LOC106295850, LOC106341687, LOC106313839, LOC106300905, LOC106319030, LOC106317485, LOC106298850, LOC106324802, LOC106299540, LOC106340805, LOC106324932, LOC106326268, LOC106306611, LOC106301471, LOC106315619, LOC106293646, LOC106311270, LOC106333740, LOC106338573,
LOC106296683, LOC106294609, LOC106308117, LOC106316973, LOC106318740, LOC106307819, LOC106316902, LOC106298673, LOC106314255, LOC106326520, LOC106309912, LOC106293389, LOC106335576, LOC106314500, LOC106319091, LOC106323230, LOC106293232, LOC106305630, LOC106303940, LOC106336543, LOC106336601, LOC106309319, LOC106301583, LOC106297103, LOC106311587,
LOC106342996, LOC106299538, LOC106319492, LOC106313311, LOC106295575, LOC106308422, LOC106308826, LOC106294061, LOC106342686, LOC106344873, LOC106327959, LOC106337369, LOC106307954, LOC106301925, LOC106336922, LOC106304128, LOC106329332, LOC106296564, LOC106324641, LOC106308326, LOC106303593, LOC106297184, LOC106326721, LOC106317508, LOC106325651,
LOC106306580, LOC106325243, LOC106318906, LOC106336738, LOC106336930, LOC106294882, LOC106343384, LOC106316812, LOC106316772, LOC106334016, LOC106328085, LOC106313933, LOC106310844, LOC106327997, LOC106323811, LOC106307090, LOC106318985, LOC106328273, LOC106329461, LOC106317352, LOC106345032, LOC106299598, LOC106307596, LOC106341317, LOC106332811,
LOC106334633, LOC106328399, LOC106319311, LOC106310869, LOC106326857, LOC106304518, LOC106325226, LOC106335175, LOC106314212, LOC106317693, LOC106294344, LOC106312221, LOC106323534, LOC106294665, LOC106327502, LOC106308100, LOC106305377, LOC106321157, LOC106313806, LOC106336283, LOC106311006, LOC106296638, LOC106314421, LOC106314730, LOC106335978,
LOC106306238, LOC106299647, LOC106312546, LOC106329167, LOC106343009, LOC106311625, LOC106321033, LOC106298839, LOC106318364, LOC106298196, LOC106298758, LOC106321443, LOC106294066, LOC106294769, LOC106313955, LOC106317253, LOC106300803, LOC106313374, LOC106325147, LOC106299874, LOC106343548, LOC106332304, LOC106303441, TRNAV-UAC, LOC106303341,
LOC106330091, LOC106309503, LOC106312394, LOC106299628, LOC106330047, LOC106332377, LOC106336491, LOC106317543, LOC106311858, LOC106320637, LOC106300359, LOC106298709, LOC106325294, LOC106301375, LOC106316942, LOC106305970, LOC106328268, LOC106325351, LOC106335002, LOC106312118, LOC106325122, LOC106315552, LOC106316037, LOC106293637, LOC106342736,
LOC106301152, LOC106330799, LOC106330032, LOC106293233, LOC106342826, LOC106327029, LOC106323171, LOC106333082, LOC106309350, LOC106318487, LOC106317501, LOC106315763, LOC106293967, LOC106319984, LOC106299115, LOC106334787, LOC106307707, LOC106312585, LOC106303380, LOC106319171, LOC106320548, LOC106339395, LOC106296284, LOC106337535, LOC106337202,
LOC106339266, LOC106333766, LOC106294486, LOC106333889, LOC106303028, LOC106336094, TRNAL-UAA, LOC106323726, LOC106343433, LOC106296926, LOC106304088, LOC106295192, LOC106337297, LOC106333788, LOC106310145, LOC106292546, LOC106335250, LOC106342340, LOC106334569, LOC106313968, LOC106323774, LOC106338181, LOC106331421, LOC106310523, LOC106295542,
LOC106304553, LOC106296843, LOC106296989, LOC106311321, LOC106312284, LOC106343114, LOC106302409, LOC106305337, LOC106308753, LOC106311056, LOC106317782, LOC106294015, LOC106326581, LOC106332499, LOC106297212, LOC106334127, LOC106325330, LOC106292900, LOC106298149, LOC106294017, LOC106325153, LOC106341651, LOC106332286, LOC106331813, LOC106333016,
LOC106337696, LOC106309626, LOC106341691, LOC106304168, LOC106301568, LOC106306048, LOC106298183, LOC106336998, LOC106305346, LOC106293811, LOC106320502, LOC106318182, LOC106342162, LOC106332729, LOC106335471, LOC106344396, LOC106310431, LOC106324264, LOC106304438, LOC106319029, LOC106315373, LOC106324708, LOC106317974, LOC106317705, LOC106296065,
LOC106343077, LOC106296398, LOC106320585, LOC106339699, LOC106293163, LOC106321483, LOC106336031, LOC106341245, LOC106295754, LOC106341625, LOC106294300, LOC106333813, LOC106334354, LOC106315570, LOC106306235, LOC106319111, LOC106309567, LOC106327513, LOC106295922, LOC106325059, LOC106308531, LOC106328241, LOC106294443, LOC106345143, LOC106301141,
LOC106326914, LOC106310025, LOC106311659, LOC106292285, LOC106322848, LOC106300071, LOC106309102, LOC106341547, LOC106309424, LOC106313728, LOC106332868, LOC106327697, LOC106308212, LOC106298958, LOC106320760, LOC106319745, LOC106322596, LOC106311753, LOC106335541, LOC106309186, LOC106342847, LOC106312973, LOC106295759, LOC106308078, LOC106344718,
LOC106343501, LOC106332784, LOC106300533, LOC106338885, LOC106298525, LOC106295618, LOC106313125, LOC106326891, LOC106313185, LOC106315756, LOC106343293, LOC106312119, LOC106316334, LOC106332743, LOC106332052, LOC106342981, LOC106310288, LOC106336459, LOC106306743, LOC106335013, LOC106303794, LOC106300119, LOC106329237, LOC106330176, LOC106309799,
LOC106309606, LOC106296347, LOC106310169, LOC106331763, LOC106296880, LOC106335311, LOC106303079, LOC106309274, LOC106315455, LOC106334909, LOC106335385, LOC106306663, LOC106324303, LOC106297110, LOC106328036, LOC106300844, LOC106336065, LOC106343074, LOC106297613, LOC106319241, LOC106307493, LOC106315823, LOC106343860, LOC106337596, LOC106335523,
LOC106327215, LOC106340480, LOC106324376, LOC106312519, LOC106327214, LOC106323365, LOC106303672, LOC106325274, LOC106338354, LOC106314586, LOC106305656, LOC106336315, LOC106332362, LOC106336426, LOC106313324, LOC106315993, LOC106304971, LOC106312208, LOC106298771, LOC106298551, LOC106333875, LOC106306268, LOC106299496, LOC106302744, LOC106318270,
LOC106305590, LOC106295501, LOC106334284, LOC106310138, LOC106295535, LOC106330216, LOC106310615, LOC106307576, LOC106317775, LOC106319305, LOC106299487, LOC106338644, LOC106301500, LOC106319731, LOC106296591, LOC106306472, LOC106309603, LOC106296851, LOC106292778, LOC106295038, LOC106313555, LOC106310115, LOC106319093, LOC106315386, LOC106337739,
LOC106303512, LOC106341668, LOC106294811, LOC106332924, LOC106312648, LOC106304439, LOC106329929, LOC106326194, LOC106317059, LOC106295457, LOC106308068, LOC106295592, LOC106301696, LOC106293796, LOC106296640, LOC106298594, LOC106308426, LOC106309889, LOC106342653, LOC106344182, LOC106313842, LOC106293216, LOC106336611, LOC106318613, LOC106345024,
LOC106333392, LOC106309312, LOC106342848, LOC106316286, LOC106329380, LOC106311886, LOC106332702, LOC106312896, LOC106342146, LOC106295473, LOC106303226, LOC106317675, LOC106332834, LOC106306788, LOC106342783, LOC106335217, LOC106342978, LOC106310135, LOC106312025, LOC106339081, LOC106313300, LOC106312475, LOC106326505, LOC106295591, LOC106331450,
LOC106332229, LOC106311649, LOC106326058, LOC106308041, LOC106335093, LOC106317472, LOC106296780, LOC106331971, LOC106333484, LOC106298155, LOC106329260, LOC106331710, LOC106324571, LOC106297524, LOC106295762, LOC106306365, TRNAR-ACG, LOC106326917, LOC106332809, LOC106344609, LOC106337633, LOC106342770, LOC106299544, LOC106318722, LOC106302739,
LOC106328962, LOC106329135, LOC106303946, LOC106301227, LOC106292976, LOC106329589, LOC106319196, LOC106311145, LOC106326839, LOC106331194, LOC106295722, LOC106311155, LOC106338897, LOC106314782, LOC106319753, LOC106305567, LOC106344042, LOC106343438, LOC106292643, LOC106320528, LOC106332053, LOC106333027, LOC106331012, LOC106302103, LOC106344539,
LOC106293865, LOC106313689, LOC106328116, LOC106324881, LOC106343131, LOC106294144, LOC106324318, LOC106321116, LOC106323381, LOC106311063, LOC106305938, LOC106306108, LOC106304300, LOC106293418, LOC106336512, LOC106343814, LOC106328495, LOC106329101, LOC106303895, LOC106325809, LOC106302975, LOC106310765, LOC106300867, LOC106318046, LOC106308761,
LOC106318422, LOC106338506, LOC106303603, LOC106299464, LOC106340148, LOC106317411, LOC106298640, LOC106325064, LOC106313475, LOC106314207, LOC106321258, LOC106304479, LOC106311049, LOC106333590, LOC106327492, LOC106324179, LOC106339005, LOC106326134, LOC106300206, LOC106318265, LOC106325026, LOC106322681, LOC106340133, LOC106313073, LOC106296334,
LOC106327510, LOC106332102, LOC106294460, LOC106325786, LOC106322484, LOC106314714, LOC106297587, LOC106338924, LOC106308930, LOC106320880, LOC106335460, LOC106341586, LOC106299270, LOC106337278, LOC106327609, LOC106313147, LOC106297614, LOC106303038, LOC106343954, LOC106297917, LOC106340590, LOC106296064, LOC106319588, LOC106303074, LOC106326950,
LOC106324811, LOC106339089, LOC106327546, LOC106335524, LOC106306571, LOC106306045, LOC106336975, LOC106337233, LOC106329187, LOC106299171, LOC106321604, LOC106308669, LOC106345031, LOC106313316, LOC106314423, LOC106342090, LOC106344175, LOC106301989, LOC106311465, LOC106333957, LOC106303162, LOC106319931, LOC106315311, LOC106336928, LOC106311943,
LOC106306651, LOC106330042, LOC106337146, LOC106303098, LOC106314305, LOC106301363, LOC106327035, LOC106296568, LOC106300260, LOC106295400, LOC106332163, LOC106299794, LOC106306498, LOC106319249, LOC106316180, LOC106299084, LOC106324446, LOC106342582, LOC106295769, LOC106312391, LOC106312673, LOC106343311, LOC106339732, LOC106295732, LOC106307214,
LOC106298777, LOC106316855, LOC106308473, LOC106295979, LOC106316963, LOC106294412, LOC106316730, LOC106324404, LOC106313899, LOC106310731, LOC106319937, LOC106340459, LOC106320543, LOC106307153, LOC106337627, LOC106335778, LOC106298285, LOC106340999, LOC106336142, LOC106304270, LOC106324809, LOC106332000, LOC106296690, LOC106296828, LOC106338767,
LOC106328702, LOC106306109, LOC106293937, LOC106299099, LOC106308407, LOC106323847, LOC106337554, LOC106336560, LOC106340191, LOC106321618, LOC106306347, LOC106303876, LOC106310940, LOC106314434, LOC106331590, LOC106338589, LOC106339304, LOC106340284, LOC106339231, LOC106325374, LOC106319145, LOC106329449, LOC106313179, LOC106302628, LOC106339528,
LOC106317329, LOC106301597, LOC106299844, LOC106339179, LOC106311532, LOC106312123, LOC106316693, LOC106315608, LOC106337074, LOC106299955, LOC106293511, LOC106308790, LOC106303310, LOC106329588, LOC106294393, LOC106323905, LOC106312078, LOC106301896, LOC106305902, LOC106322746, LOC106305359, LOC106306394, LOC106315008, LOC106333160, LOC106307152,
LOC106337100, TRNAL-AAG, LOC106327127, LOC106331966, LOC106308901, LOC106319682, LOC106313939, LOC106297984, LOC106334620, LOC106333298, LOC106330710, LOC106335621, LOC106324615, LOC106296628, LOC106328030, LOC106295176, LOC106341218, LOC106318568, LOC106311038, LOC106300862, LOC106344980, LOC106342862, LOC106312302, LOC106296000, LOC106305454,
LOC106340650, LOC106295858, LOC106320918, LOC106332741, LOC106324375, LOC106296384, LOC106322919, LOC106311923, LOC106328377, LOC106339715, LOC106312971, LOC106300583, LOC106331796, LOC106314956, LOC106325163, LOC106302589, LOC106338016, LOC106299886, LOC106324745, LOC106327426, LOC106316017, LOC106313014, LOC106331345, LOC106339966, LOC106333344,
LOC106315137, LOC106298357, LOC106328002, LOC106298233, LOC106327572, LOC106325388, LOC106296261, LOC106312980, LOC106324849, LOC106316642, LOC106307530, LOC106323777, LOC106311985, LOC106294765, LOC106301845, LOC106308236, LOC106334167, LOC106327186, LOC106310171, LOC106305156, LOC106310632, LOC106309260, LOC106310885, LOC106305030, LOC106336980,
LOC106313922, LOC106307598, LOC106303587, LOC106304117, LOC106342007, LOC106344789, LOC106336246, LOC106327278, LOC106318238, LOC106330772, LOC106310579, LOC106323191, LOC106299924, LOC106338656, LOC106327739, LOC106336170, LOC106321600, LOC106298943, LOC106344833, LOC106327501, LOC106294397, LOC106301291, LOC106323179, LOC106343660, LOC106302599,
LOC106292788, LOC106295525, LOC106294091, LOC106304377, LOC106344016, LOC106312260, LOC106315808, LOC106306225, LOC106318645, LOC106309990, LOC106302262, LOC106328822, LOC106343724, LOC106336379, LOC106328638, LOC106335154, LOC106320636, LOC106312016, LOC106316548, LOC106299655, LOC106318120, LOC106295900, LOC106296349, LOC106330112, LOC106308448,
LOC106313329, LOC106335025, LOC106299887, LOC106339701, LOC106309381, LOC106296033, LOC106312668, LOC106297130, LOC106344719, LOC106320439, LOC106306146, LOC106319450, LOC106311894, LOC106344865, LOC106295428, LOC106328449, LOC106335530, LOC106293341, LOC106318433, LOC106312997, LOC106306773, LOC106333029, LOC106342508, LOC106302509, LOC106312950,
LOC106306320, LOC106344709, LOC106328415, LOC106306855, LOC106340492, LOC106307261, LOC106336008, LOC106296561, LOC106339289, LOC106303935, LOC106330432, LOC106327323, LOC106340463, LOC106334562, LOC106343218, LOC106306690, LOC106333213, LOC106306765, LOC106328497, LOC106317848, LOC106322686, LOC106292284, LOC106326940, LOC106304483, LOC106313657,
LOC106334695, LOC106333971, LOC106331827, LOC106306133, LOC106296247, LOC106316908, LOC106298055, LOC106319735, LOC106329238, LOC106341537, LOC106330914, orf311, LOC106331681, LOC106304884, LOC106304696, LOC106318441, LOC106297766, LOC106344218, LOC106314033, LOC106324512, LOC106306786, LOC106339112, LOC106342901, LOC106300784, LOC106318492,
LOC106342164, LOC106300822, LOC106297861, LOC106344199, LOC106337786, LOC106298952, LOC106296802, LOC106311514, LOC106321749, LOC106332762, LOC106337861, LOC106299673, LOC106312935, LOC106334866, LOC106319159, LOC106321911, LOC106309582, LOC106292781, LOC106343681, LOC106331398, LOC106318297, LOC106324258, LOC106336007, LOC106330646, LOC106313759,
LOC106336240, LOC106297347, LOC106304795, LOC106300460, LOC106335169, LOC106326443, LOC106299754, LOC106340443, LOC106307655, LOC106299416, LOC106334758, LOC106344282, LOC106301130, LOC106329299, LOC106343209, LOC106307022, LOC106298356, LOC106317507, LOC106336777, LOC106321601, LOC106301948, LOC106317989, LOC106310941, LOC106340773, LOC106322904,
LOC106341756, LOC106337217, LOC106294473, LOC106335534, LOC106294793, LOC106335184, LOC106298019, LOC106325914, LOC106319866, LOC106312000, LOC106339457, LOC106340344, LOC106295701, LOC106307064, LOC106296241, LOC106341307, LOC106327148, LOC106292396, LOC106314199, LOC106341778, LOC106310678, LOC106303995, LOC106333607, LOC106306772, LOC106297533,
LOC106294939, LOC106294868, LOC106338584, LOC106304963, LOC106306051, LOC106320053, LOC106295579, LOC106323076, LOC106340521, LOC106322085, LOC106314619, LOC106325743, LOC106298502, LOC106301844, LOC106300870, LOC106321293, LOC106326789, LOC106323916, LOC106293851, LOC106317144, LOC106336200, LOC106319290, LOC106320288, LOC106334492, LOC106344140,
LOC106306058, LOC106308171, LOC106327704, LOC106339595, LOC106300646, LOC106331844, LOC106340902, LOC106298678, LOC106304108, LOC106328192, LOC106303775, LOC106341873, LOC106344766, LOC106330448, LOC106334281, LOC106301683, LOC106340010, LOC106313113, LOC106327773, LOC106310346, LOC106339490, LOC106328048, LOC106321982, LOC106295402, LOC106292272,
LOC106307694, TRNAD-GUC, LOC106318222, LOC106328834, LOC106314368, LOC106328473, LOC106333573, LOC106320006, LOC106336830, LOC106299863, LOC106342549, LOC106323863, LOC106339296, LOC106304158, LOC106313046, LOC106319374, LOC106336570, LOC106323562, LOC106309031, LOC106328315, LOC106313894, LOC106343441, LOC106344002, LOC106327878, LOC106338254,
LOC106292449, LOC106317435, LOC106332090, LOC106307622, LOC106304566, LOC106330753, LOC106324069, LOC106306594, LOC106335682, LOC106319325, LOC106331697, LOC106331036, LOC106326730
